Organism: Candidatus Cryosericum odellii. Proteins placed by automatic annotation (unreviewed entries).

Sub-pathway: N-formimidoyl-L-glutamate from L-histidine
Step 1 of 3: histidine ammonia-lyase (EC 4.3.1.3). Genes: hutH (SMC6_06710, A0A398D1S3)
  L-histidine = trans-urocanate + NH4(+) [RHEA:21232]
Step 2 of 3: urocanate hydratase (EC 4.2.1.49). Genes: hutU (SMC6_06705, A0A398D459)
  4-imidazolone-5-propanoate = trans-urocanate + H2O [RHEA:13101]
Step 3 of 3: imidazolonepropionase (EC 3.5.2.7). Genes: hutI (SMC6_06290, A0A398D229)
  4-imidazolone-5-propanoate + H2O = N-formimidoyl-L-glutamate [RHEA:23660]

Not placed at a step:
Other members. Genes: ftcD (SMC6_06285, A0A398D3U8)

Pathway: L-histidine degradation into L-glutamate (amino-acid degradation) in Candidatus Cryosericum odellii.
